Glycolate biosynthesis in Sideroxydans lithotrophicus ES-1

Class: Organic acid metabolism. Proteins placed by automatic annotation (unreviewed entries).

Sub-pathway: glycolate from 2-phosphoglycolate
Step 1 of 1: phosphoglycolate phosphatase (EC 3.1.3.18). Genes: gph (Slit_0279, D5CLD3)
  2-phosphoglycolate + H2O = glycolate + phosphate [RHEA:14369]
